Organism: Geobacillus stearothermophilus. Proteins placed by automatic annotation (unreviewed entries).

Sub-pathway: ppGpp from GTP
Step 1 of 2: GTP diphosphokinase (EC 2.7.6.5). Genes: rel (Q9F8Q5)
  GTP + ATP = guanosine 3'-diphosphate 5'-triphosphate + AMP [RHEA:22088]

Pathway: ppGpp biosynthesis (purine metabolism) in Geobacillus stearothermophilus.
